A KEGG organism pathway
Organism: Vulpes vulpes (red fox) (Eukaryotes > Animals > Mammals > Carnivora)
The steps and any description are KEGG's general ones. This genome's genes are matched to them by orthology.

Reaction sequence 1:
1) Acetyl-CoA + Oxaloacetate <=> Citrate. Citrate + CoA <=> Acetyl-CoA + H2O + Oxaloacetate (R00351, EC 2.3.3.1). Catalysed by citrate synthase: CS (112922384).
2) Citrate <=> Isocitrate. Citrate <=> cis-Aconitate + H2O (R01325, EC 4.2.1.3). Catalysed by aconitate hydratase: ACO1 (112927564), ACO2 (112934061). Then: Isocitrate <=> cis-Aconitate + H2O (R01900, EC 4.2.1.3). Catalysed by aconitate hydratase: ACO1, ACO2. Alternatively: Citrate <=> Isocitrate (R01324, EC 4.2.1.3). Catalysed by aconitate hydratase: ACO1, ACO2.
3) Isocitrate => 2-Oxoglutarate. Isocitrate + NADP+ <=> Oxalosuccinate + NADPH + H+ (R01899, EC 1.1.1.42). Catalysed by isocitrate dehydrogenase: IDH2 (112921603), IDH1 (112922604). Then: Oxalosuccinate <=> 2-Oxoglutarate + CO2 (R00268, EC 1.1.1.42). Catalysed by isocitrate dehydrogenase: IDH2, IDH1. Alternatively: Isocitrate + NADP+ <=> 2-Oxoglutarate + CO2 + NADPH + H+ (R00267, EC 1.1.1.42). Catalysed by isocitrate dehydrogenase: IDH2, IDH1. Alternatively: Isocitrate + NAD+ <=> 2-Oxoglutarate + CO2 + NADH + H+ (R00709, EC 1.1.1.41). Catalysed by isocitrate dehydrogenase (NAD+): IDH3G (112911457), IDH3A (112920902), IDH3B (112930109), 112934721.
4) 2-Oxoglutarate + Enzyme N6-(lipoyl)lysine => [Dihydrolipoyllysine-residue succinyltransferase] S-succinyldihydrolipoyllysine. 2-Oxoglutarate + Thiamin diphosphate <=> 3-Carboxy-1-hydroxypropyl-ThPP + CO2 (R00621, EC 1.2.4.2). Catalysed by 2-oxoglutarate dehydrogenase E1 component: OGDH (112911703), OGDHL (112913187). Then: 3-Carboxy-1-hydroxypropyl-ThPP + Enzyme N6-(lipoyl)lysine <=> [Dihydrolipoyllysine-residue succinyltransferase] S-succinyldihydrolipoyllysine + Thiamin diphosphate (R03316, EC 1.2.4.2). Catalysed by 2-oxoglutarate dehydrogenase E1 component: OGDH, OGDHL. Alternatively: 2-Oxoglutarate + Enzyme N6-(lipoyl)lysine <=> [Dihydrolipoyllysine-residue succinyltransferase] S-succinyldihydrolipoyllysine + CO2 (R01700, EC 1.2.4.2). Catalysed by 2-oxoglutarate dehydrogenase E1 component: OGDH, OGDHL.
5) [Dihydrolipoyllysine-residue succinyltransferase] S-succinyldihydrolipoyllysine <=> Succinyl-CoA + Enzyme N6-(dihydrolipoyl)lysine. Succinyl-CoA + Enzyme N6-(dihydrolipoyl)lysine <=> CoA + [Dihydrolipoyllysine-residue succinyltransferase] S-succinyldihydrolipoyllysine (R02570, EC 2.3.1.61). Catalysed by 2-oxoglutarate dehydrogenase E2 component (dihydrolipoamide succinyltransferase): DLST (112927281).
6) Enzyme N6-(dihydrolipoyl)lysine <=> Enzyme N6-(lipoyl)lysine. Enzyme N6-(dihydrolipoyl)lysine + NAD+ <=> Enzyme N6-(lipoyl)lysine + NADH + H+ (R07618, EC 1.8.1.4). Catalysed by dihydrolipoyl dehydrogenase: DLD (112908553).
7) Succinyl-CoA <=> Succinate. GTP + Succinate + CoA <=> GDP + Orthophosphate + Succinyl-CoA (R00432, EC 6.2.1.4). Catalysed by succinyl-CoA synthetase alpha subunit: SUCLG1 (112916690); succinyl-CoA synthetase beta subunit: SUCLG2 (112909173), SUCLA2 (112933933). Alternatively: ITP + Succinate + CoA <=> IDP + Orthophosphate + Succinyl-CoA (R00727, EC 6.2.1.4). Catalysed by succinyl-CoA synthetase alpha subunit: SUCLG1; succinyl-CoA synthetase beta subunit: SUCLG2, SUCLA2.
8) Succinate <=> Fumarate. Quinone + Succinate <=> Hydroquinone + Fumarate (R02164, EC 1.3.5.1). Catalysed by succinate dehydrogenase (ubiquinone) flavoprotein subunit: SDHA (112935451); succinate dehydrogenase (ubiquinone) iron-sulfur subunit: SDHB (112929796); succinate dehydrogenase (ubiquinone) cytochrome b560 subunit: SDHC (112910067), 112925062; succinate dehydrogenase (ubiquinone) membrane anchor subunit: SDHD (112925986).
9) Fumarate <=> (S)-Malate. (S)-Malate <=> Fumarate + H2O (R01082, EC 4.2.1.2). Catalysed by fumarate hydratase, class II: FH (112923515).
10) (S)-Malate <=> Oxaloacetate. (S)-Malate + NAD+ <=> Oxaloacetate + NADH + H+ (R00342, EC 1.1.1.37). Catalysed by malate dehydrogenase: MDH1 (112915291); malate dehydrogenase: 112907316, 112921633, 112927205, MDH2 (112935714).

Reaction sequence 2:
1) Pyruvate + Thiamin diphosphate => 2-(alpha-Hydroxyethyl)thiamine diphosphate. Pyruvate + Thiamin diphosphate <=> 2-(alpha-Hydroxyethyl)thiamine diphosphate + CO2 (R00014, EC 1.2.4.1). Catalysed by pyruvate dehydrogenase E1 component subunit alpha: PDHA1 (112919127); pyruvate dehydrogenase E1 component subunit beta: PDHB (112909620).
2) 2-(alpha-Hydroxyethyl)thiamine diphosphate + Enzyme N6-(lipoyl)lysine <=> [Dihydrolipoyllysine-residue acetyltransferase] S-acetyldihydrolipoyllysine + Thiamin diphosphate (R03270, EC 1.2.4.1). Catalysed by pyruvate dehydrogenase E1 component subunit alpha: PDHA1; pyruvate dehydrogenase E1 component subunit beta: PDHB.
3) [Dihydrolipoyllysine-residue acetyltransferase] S-acetyldihydrolipoyllysine <=> Acetyl-CoA + Enzyme N6-(dihydrolipoyl)lysine. Acetyl-CoA + Enzyme N6-(dihydrolipoyl)lysine <=> CoA + [Dihydrolipoyllysine-residue acetyltransferase] S-acetyldihydrolipoyllysine (R02569, EC 2.3.1.12). Catalysed by pyruvate dehydrogenase E2 component (dihydrolipoyllysine-residue acetyltransferase): DLAT (112925984).
* Alternative to steps 1-3: Pyruvate => Acetyl-CoA. Pyruvate + CoA + NAD+ <=> Acetyl-CoA + CO2 + NADH + H+ (R00209, EC 1.2.1.104). Catalysed by pyruvate dehydrogenase E1 component subunit alpha: PDHA1; pyruvate dehydrogenase E1 component subunit beta: PDHB; dihydrolipoyl dehydrogenase: DLD; pyruvate dehydrogenase E2 component (dihydrolipoyllysine-residue acetyltransferase): DLAT.
4) Enzyme N6-(dihydrolipoyl)lysine <=> Enzyme N6-(lipoyl)lysine. Reaction R07618 (DLD), as in step 6 of reaction sequence 1.

Further reactions:
* Acetyl-CoA + Oxaloacetate <=> Citrate. ATP + Citrate + CoA <=> ADP + Orthophosphate + Acetyl-CoA + Oxaloacetate (R00352, EC 2.3.3.8). Catalysed by ATP citrate (pro-S)-lyase: ACLY (112910827).
* Oxaloacetate => Phosphoenolpyruvate. GTP + Oxaloacetate <=> GDP + Phosphoenolpyruvate + CO2 (R00431, EC 4.1.1.32). Catalysed by phosphoenolpyruvate carboxykinase (GTP): PCK2 (112926529), PCK1 (112932263).
* Oxaloacetate => Phosphoenolpyruvate. ITP + Oxaloacetate <=> IDP + Phosphoenolpyruvate + CO2 (R00726, EC 4.1.1.32). Catalysed by phosphoenolpyruvate carboxykinase (GTP): PCK2, PCK1.
* Pyruvate => Oxaloacetate. ATP + Pyruvate + HCO3- <=> ADP + Orthophosphate + Oxaloacetate (R00344, EC 6.4.1.1). Catalysed by pyruvate carboxylase: PC (112924197).

This pathway is Citrate cycle (TCA cycle) - Vulpes vulpes (red fox).
KEGG pathway vvp00020
Class: Metabolism > Carbohydrate metabolism

The citrate cycle (TCA cycle, Krebs cycle) is an important aerobic pathway for the final steps of the oxidation of carbohydrates and fatty acids. The cycle starts with acetyl-CoA, the activated form of acetate, derived from glycolysis and pyruvate oxidation for carbohydrates and from beta oxidation of fatty acids. The two-carbon acetyl group in acetyl-CoA is transferred to the four-carbon compound of oxaloacetate to form the six-carbon compound of citrate. In a series of reactions two carbons in citrate are oxidized to CO2 and the reaction pathway supplies NADH for use in the oxidative phosphorylation and other metabolic processes. The pathway also supplies important precursor metabolites including 2-oxoglutarate. At the end of the cycle the remaining four-carbon part is transformed back to oxaloacetate. According to the genome sequence data, many organisms seem to lack genes for the full cycle, but contain genes for specific segments.

Modules complete in this genome:
* Citrate cycle, first carbon oxidation, oxaloacetate => 2-oxoglutarate (M00010)
* Citrate cycle, second carbon oxidation, 2-oxoglutarate => oxaloacetate (M00011)
* Gluconeogenesis, oxaloacetate => fructose-6P (M00003)
* Citrate cycle (TCA cycle, Krebs cycle) (M00009)
* Pyruvate oxidation, pyruvate => acetyl-CoA (M00307)
